Organism: Saccharomonospora marina XMU15. Proteins placed by automatic annotation (unreviewed entries).

Member: glucosamine-1-phosphate N-acetyltransferase (EC 2.3.1.157); UDP-N-acetylglucosamine diphosphorylase (EC 2.7.7.23). Genes: glmU (SacmaDRAFT_4522, H5XAZ5)
  alpha-D-glucosamine 1-phosphate + acetyl-CoA = N-acetyl-alpha-D-glucosamine 1-phosphate + CoA + H(+) [RHEA:13725]
  N-acetyl-alpha-D-glucosamine 1-phosphate + UTP + H(+) = UDP-N-acetyl-alpha-D-glucosamine + diphosphate [RHEA:13509]

Pathway: LPS lipid A biosynthesis (bacterial outer membrane biogenesis) in Saccharomonospora marina XMU15.
